Organism: Streptomyces vietnamensis. Proteins placed by automatic annotation (unreviewed entries).

Sub-pathway: 7,8-diaminononanoate from 8-amino-7-oxononanoate (SAM route)
Step 1 of 1: adenosylmethionine--8-amino-7-oxononanoate transaminase (EC 2.6.1.62). Genes: bioA (SVTN_05630, A0A0B5HPC6)
  (8S)-8-amino-7-oxononanoate + S-adenosyl-L-methionine = S-adenosyl-4-methylsulfanyl-2-oxobutanoate + (7R,8S)-7,8-diammoniononanoate [RHEA:16861]

Sub-pathway: biotin from 7,8-diaminononanoate
Step 1 of 2: dethiobiotin synthase (EC 6.3.3.3). Genes: bioD (SVTN_05635, A0A0B5HU06)
  (7R,8S)-7,8-diammoniononanoate + CO2 + ATP = (4R,5S)-dethiobiotin + ADP + phosphate + 3 H(+) [RHEA:15805]
Step 2 of 2: biotin synthase (EC 2.8.1.6). Genes: bioB (SVTN_05625, A0A0B5I6Q7)
  (4R,5S)-dethiobiotin + (sulfur carrier)-SH + 2 reduced [2Fe-2S]-[ferredoxin] + 2 S-adenosyl-L-methionine = (sulfur carrier)-H + biotin + 2 5'-deoxyadenosine + 2 L-methionine + 2 oxidized [2Fe-2S]-[ferredoxin] [RHEA:22060]

Pathway: biotin biosynthesis (cofactor biosynthesis) in Streptomyces vietnamensis.
